Regulon: PH01000225G0780 targets
Species: Phyllostachys heterocycla
Database: PlantRegMap
Method: promoter scan with the factor's binding motif, no further support

Genes with the motif in their promoter (324):
PH01000000G0550, PH01000000G5630, PH01000000G7420, PH01000002G3290, PH01000004G4070, PH01000007G3590, PH01000009G2750, PH01000010G1080, PH01000018G0120, PH01000020G0110, PH01000021G0190, PH01000021G2170, PH01000022G0140, PH01000022G1070, PH01000025G2030, PH01000030G0070, PH01000030G1770, PH01000031G1690, PH01000041G1890, PH01000042G1230, PH01000045G1230, PH01000066G0530, PH01000066G1270, PH01000077G1710, PH01000078G0730,
PH01000084G0230, PH01000088G0180, PH01000094G0930, PH01000095G0630, PH01000104G0300, PH01000115G0510, PH01000126G1280, PH01000135G0260, PH01000135G1590, PH01000139G1100, PH01000144G1120, PH01000144G1410, PH01000145G1320, PH01000149G1320, PH01000150G0030, PH01000157G0650, PH01000160G0780, PH01000162G0300, PH01000169G1350, PH01000171G0620, PH01000174G0920, PH01000174G1240, PH01000181G1000, PH01000183G0320, PH01000183G1350,
PH01000192G0540, PH01000192G0550, PH01000194G0150, PH01000202G0040, PH01000204G0690, PH01000216G0790, PH01000220G1270, PH01000223G0830, PH01000224G0820, PH01000241G0070, PH01000241G0340, PH01000256G0560, PH01000271G0230, PH01000272G0430, PH01000274G0470, PH01000274G0990, PH01000276G0830, PH01000278G0580, PH01000280G0310, PH01000286G0140, PH01000291G0820, PH01000295G0180, PH01000299G0480, PH01000304G0790, PH01000307G0180,
PH01000307G0790, PH01000316G0140, PH01000317G0230, PH01000320G0460, PH01000325G0550, PH01000333G0580, PH01000337G0640, PH01000340G0420, PH01000350G1050, PH01000356G1090, PH01000364G1140, PH01000379G0560, PH01000383G0420, PH01000384G0030, PH01000385G0180, PH01000385G0690, PH01000390G0500, PH01000394G0420, PH01000400G0520, PH01000401G0830, PH01000405G0010, PH01000408G0360, PH01000426G0150, PH01000429G0400, PH01000435G1020,
PH01000437G0690, PH01000440G0880, PH01000443G0530, PH01000444G0690, PH01000450G0480, PH01000473G0550, PH01000474G0100, PH01000478G0130, PH01000486G0170, PH01000507G0280, PH01000530G0360, PH01000532G0260, PH01000535G0670, PH01000543G0010, PH01000543G0910, PH01000553G0120, PH01000559G0330, PH01000576G0610, PH01000589G0060, PH01000589G0910, PH01000595G0520, PH01000603G0020, PH01000612G0250, PH01000612G0780, PH01000623G0070,
PH01000634G0170, PH01000642G0730, PH01000644G0660, PH01000650G0350, PH01000660G0670, PH01000664G0290, PH01000670G0130, PH01000679G0550, PH01000700G0210, PH01000701G0750, PH01000703G0370, PH01000711G0020, PH01000722G0190, PH01000742G0250, PH01000744G0360, PH01000754G0710, PH01000760G0090, PH01000762G0400, PH01000785G0650, PH01000799G0100, PH01000818G0590, PH01000826G0420, PH01000828G0480, PH01000828G0500, PH01000834G0490,
PH01000859G0220, PH01000870G0270, PH01000871G0470, PH01000877G0220, PH01000884G0200, PH01000888G0490, PH01000917G0090, PH01000926G0020, PH01000949G0040, PH01000957G0160, PH01000961G0500, PH01000973G0400, PH01000983G0120, PH01000991G0140, PH01000991G0530, PH01001001G0630, PH01001020G0330, PH01001023G0120, PH01001046G0310, PH01001052G0180, PH01001053G0180, PH01001057G0580, PH01001058G0440, PH01001058G0570, PH01001068G0170,
PH01001087G0530, PH01001146G0230, PH01001148G0360, PH01001203G0260, PH01001239G0500, PH01001243G0350, PH01001281G0350, PH01001294G0310, PH01001299G0390, PH01001311G0460, PH01001323G0390, PH01001325G0140, PH01001326G0430, PH01001332G0050, PH01001339G0500, PH01001339G0510, PH01001341G0350, PH01001344G0070, PH01001359G0150, PH01001382G0100, PH01001384G0060, PH01001398G0290, PH01001411G0040, PH01001459G0230, PH01001478G0050,
PH01001478G0070, PH01001478G0300, PH01001484G0280, PH01001489G0110, PH01001521G0050, PH01001564G0280, PH01001573G0280, PH01001589G0340, PH01001591G0160, PH01001601G0450, PH01001609G0330, PH01001628G0230, PH01001647G0320, PH01001677G0210, PH01001693G0110, PH01001693G0120, PH01001712G0250, PH01001723G0390, PH01001725G0380, PH01001754G0060, PH01001789G0250, PH01001795G0370, PH01001816G0250, PH01001837G0230, PH01001852G0460,
PH01001857G0300, PH01001911G0050, PH01001917G0240, PH01001967G0120, PH01001970G0280, PH01001980G0220, PH01001984G0250, PH01002004G0270, PH01002057G0270, PH01002082G0230, PH01002101G0190, PH01002125G0220, PH01002132G0040, PH01002192G0250, PH01002197G0180, PH01002207G0300, PH01002214G0090, PH01002231G0220, PH01002237G0170, PH01002237G0200, PH01002244G0340, PH01002283G0260, PH01002358G0160, PH01002390G0270, PH01002411G0380,
PH01002445G0200, PH01002462G0120, PH01002465G0270, PH01002487G0230, PH01002515G0010, PH01002521G0060, PH01002592G0270, PH01002593G0060, PH01002605G0040, PH01002638G0020, PH01002646G0090, PH01002647G0160, PH01002667G0150, PH01002667G0160, PH01002707G0300, PH01002711G0020, PH01002711G0230, PH01002712G0070, PH01002755G0070, PH01002755G0080, PH01002795G0230, PH01002841G0220, PH01002853G0220, PH01002954G0110, PH01002957G0080,
PH01002982G0020, PH01003060G0220, PH01003065G0070, PH01003133G0160, PH01003162G0270, PH01003167G0070, PH01003169G0070, PH01003272G0030, PH01003273G0040, PH01003284G0030, PH01003362G0140, PH01003384G0150, PH01003398G0020, PH01003460G0070, PH01003465G0180, PH01003483G0140, PH01003594G0070, PH01003628G0010, PH01003649G0010, PH01003773G0220, PH01003812G0070, PH01003816G0040, PH01003839G0040, PH01003904G0070, PH01003947G0020,
PH01004004G0060, PH01004070G0050, PH01004193G0100, PH01004258G0110, PH01004336G0140, PH01004366G0040, PH01004397G0010, PH01004567G0030, PH01004610G0140, PH01004678G0100, PH01004696G0070, PH01004709G0070, PH01004717G0040, PH01004840G0070, PH01004857G0110, PH01005272G0040, PH01005434G0050, PH01005724G0120, PH01005822G0060, PH01007401G0010, PH01008427G0010, PH01009069G0010, PH01072491G0010, PH01169251G0010
